Organism: Nocardia otitidiscaviarum. Proteins placed by automatic annotation (unreviewed entries).

Other members. Genes: lspA (NCTC1934_05466, A0A379JHY8)

Pathway: lipoprotein biosynthesis (signal peptide cleavage) (protein modification) in Nocardia otitidiscaviarum.
